Acarbose and validamycin biosynthesis - Jiella pelagia
KEGG pathway jie00525
Organism: Jiella pelagia (Prokaryotes > Bacteria > Alphaproteobacteria > Jiella)
Projected from a reference pathway through KEGG orthologs, so not all of it need apply to this organism.
Only part of this genome's gene assignments is listed here.
Class: Metabolism > Biosynthesis of other secondary metabolites

## Reactions
- dTDP-glucose => dTDP-4-oxo-6-deoxy-D-glucose. dTDP-glucose <=> dTDP-4-oxo-6-deoxy-D-glucose + H2O (R06513, EC 4.2.1.46). Catalysed by dTDP-glucose 4,6-dehydratase: rfbB (OH818_08255).
